L-methionine biosynthesis via salvage pathway in Pseudoramibacter porci

Class: Amino-acid biosynthesis. Proteins placed by automatic annotation (unreviewed entries).

Sub-pathway: L-methionine from S-methyl-5-thio-alpha-D-ribose 1-phosphate
Step 1 of 6: S-methyl-5-thioribose-1-phosphate isomerase (EC 5.3.1.23). Genes: mtnA (FYJ52_09205, A0A7X2TB92)
  5-(methylsulfanyl)-alpha-D-ribose 1-phosphate = 5-(methylsulfanyl)-D-ribulose 1-phosphate [RHEA:19989]

Not placed at a step:
Other members. Genes: mtnN (FYJ52_03605, A0A7X2NFC9), FYJ52_06285 (A0A7X2TAQ5)
